Paraburkholderia_fungorum_MAG_06__testmultiplegenomes_RAST_fbamodel_SEED_model (TheMEMOLab/SalmonMicrobialGenomeAtlas_SMGA): genome-scale metabolic model of Paraburkholderia fungorum
File Paraburkholderia_fungorum_MAG_06__testmultiplegenomes.RAST.fbamodel.sbml in the GitHub repository TheMEMOLab/SalmonMicrobialGenomeAtlas_SMGA.

The model has 1044 reactions, 1161 metabolites and 631 genes. Metabolites by compartment: cytosol_0 931, extracellular_0 230.
The model file names no subsystems; reactions are grouped by the subsystem or pathway that their identifiers have in BiGG, VMH, KEGG or MetaCyc, so a group may be only a fragment of its pathway.

Subsystems (reactions, genes):
- Reactions with no subsystem: 217, 157
- Transport: 133, 119
- Exchange and demand reactions: 117, 0
- Purine metabolism: 48, 32
- Pyrimidine metabolism: 23, 16
- Glycine, serine and threonine metabolism: 22, 26
- Porphyrin and chlorophyll metabolism: 20, 7
- Phenylalanine, tyrosine and tryptophan biosynthesis: 20, 17
- Fatty acid biosynthesis: 20, 19
- Fatty acid elongation: 18, 11
- Lipopolysaccharide biosynthesis: 18, 12
- Arginine and proline metabolism: 17, 21
- Cysteine and methionine metabolism: 14, 11
- Ubiquinone and other terpenoid-quinone biosynthesis: 14, 11
- Folate biosynthesis: 12, 10
- Glycolysis / Gluconeogenesis: 11, 13
- Phenylalanine metabolism: 11, 19
- Fatty Acid Degradation: 11, 15
- Glyoxylate and dicarboxylate metabolism: 11, 15
- Nicotinate and nicotinamide metabolism: 11, 11
- Pantothenate and CoA biosynthesis: 11, 7
- Alanine, aspartate and glutamate metabolism: 11, 14
- Histidine metabolism: 11, 17
- Terpenoid backbone biosynthesis: 10, 5
- Citrate cycle (TCA cycle): 9, 9
- Riboflavin metabolism: 9, 6
- Pentose phosphate pathway: 9, 6
- Pyruvate metabolism: 9, 9
- Lysine biosynthesis: 9, 8
- Valine, leucine and isoleucine biosynthesis: 8, 6
- Valine, leucine and isoleucine degradation: 8, 12
- Amino sugar and nucleotide sugar metabolism: 8, 7
- One carbon pool by folate: 7, 7
- Peptidoglycan biosynthesis: 6, 5
- Vitamin B6 metabolism: 6, 4
- Pentose and glucuronate interconversions: 6, 6
- Thiamine metabolism: 6, 5
- Glycerophospholipid metabolism: 5, 3
- Tryptophan metabolism: 5, 3
- Starch and sucrose metabolism: 5, 3
- Streptomycin biosynthesis: 5, 2
- Biotin metabolism: 5, 4
- Galactose metabolism: 5, 5
- biotin biosynthesis I: 5, 9
- molybdenum cofactor biosynthesis: 5, 5
- Fructose and mannose metabolism: 4, 3
- Glutathione metabolism: 4, 6
- Ascorbate and aldarate metabolism: 4, 4
- Propanoate metabolism: 4, 5
- superpathway of chorismate metabolism: 4, 4
- Methane metabolism: 3, 2
- Glycerolipid metabolism: 3, 7
- Carotenoid biosynthesis: 3, 1
- Inositol phosphate metabolism: 3, 3
- D-Alanine metabolism: 3, 3
- glycerol-3-phosphate to cytochrome bo oxidase electron transfer: 2, 1
- Carbon fixation in photosynthetic organisms: 2, 2
- Nitrogen metabolism: 2, 2
- aerobic respiration I (cytochrome c): 2, 6
- Tyrosine metabolism: 2, 5
- beta-Alanine metabolism: 2, 6
- Lipid A-core biosynthesis (E. coli K-12): 2, 1
- D-Glutamine and D-glutamate metabolism: 2, 2
- Benzoate degradation: 2, 3
- Synthesis and degradation of ketone bodies: 2, 2
- long-chain fatty acid activation: 2, 5
- bis(guanylyl molybdenum cofactor) biosynthesis: 2, 1
- glycerol degradation I: 1, 1
- superoxide radicals degradation: 1, 1
- ATP biosynthesis: 1, 9
- superpathway of methylglyoxal degradation: 1, 1
- pyruvate to cytochrome bo oxidase electron transfer: 1, 1
- Carbon fixation pathways in prokaryotes: 1, 2
- pentose phosphate pathway (oxidative branch) I: 1, 1
- methanogenesis from H2 and CO2: 1, 1
- superpathway of cytosolic glycolysis (plants), pyruvate dehydrogenase and TCA cycle: 1, 0
- superpathway of (Kdo)2-lipid A biosynthesis: 1, 1
- spermine and spermidine degradation I: 1, 1
- Aminobenzoate degradation: 1, 1
- Cyanoamino acid metabolism: 1, 2
- L-lysine biosynthesis I: 1, 1
- Sulfur metabolism: 1, 1
- Lysine degradation: 1, 0
- glycerol degradation V: 1, 2
- Geraniol degradation: 1, 1
- Butanoate metabolism: 1, 5
- ophiobolin F biosynthesis: 1, 1
- oxalate degradation II: 1, 1
- ketogluconate metabolism: 1, 1
- trehalose biosynthesis I: 1, 1
- 9-decynoate biosynthesis: 1, 3
- aminopropanol phosphate biosynthesis II: 1, 1
- thiamine diphosphate biosynthesis I (E. coli): 1, 1
- thiazole biosynthesis II (aerobic bacteria): 1, 1
- L-lysine degradation VII: 1, 0
- prenylated FMNH2 biosynthesis: 1, 2
- biotin biosynthesis II: 1, 1
- guanylyl molybdenum cofactor biosynthesis: 1, 1
- ethylmalonyl-CoA pathway: 1, 1
- lipoate biosynthesis and incorporation III (Bacillus): 1, 1
- iron reduction and absorption: 1, 0

Biomass reaction GramNegativeBiomass auto biomass: 0.0472019 L-Tryptophan + 0.00280616 TPP + 0.352233 L-Valine + 0.00280616 Ca2+ + 0.179456 L-Serine + 0.0250106 core oligosaccharide lipid A + 0.00280616 CoA + 0.127801 L-Methionine + 0.0311453 Stearoylcardiolipin (B. subtilis) + 0.219088 L-Glutamine + 0.0792636 L-Histidine + 0.00280616 NADP + 0.00280616 fe3 + 0.00280616 Menaquinone 8 + 0.154519 L-Phenylalanine + 0.246697 L-Arginine + 0.00280616 2-Demethylmenaquinone 8 + 0.00280616 Zn2+ + 0.200831 L-Asparagine + 0.00280616 Mn2+ + 40.1102 ATP + 0.0250106 Peptidoglycan polymer (n subunits) + 0.00280616 Heme + 0.0761465 L-Cysteine + 0.200831 L-Aspartate + 0.00280616 Spermidine + 0.00280616 K+ + 0.0250106 Bactoprenyl diphosphate + 0.00280616 S-Adenosyl-L-methionine + 0.211073 L-Threonine + 0.0311453 phosphatidylethanolamine dioctadecanoyl + 0.00280616 Pyridoxal phosphate + 0.0121422 dATP + 0.00280616 Cl- + 0.0908319 UTP + 0.0841036 CTP + 0.0198952 dCTP + 0.00280616 Tetrahydrofolate + 0.285438 L-Lysine + 0.00280616 Ubiquinone-8 + 35.5403 H2O + Protein biosynthesis + 0.00280616 ACP + 0.00280616 Riboflavin + 0.00280616 NAD + 0.50987 Glycine + 0.120677 L-Tyrosine + DNA replication + 0.219088 L-Glutamate + 0.00280616 Calomide + 0.00280616 Mg + 0.00280616 Sulfate + 0.0198952 dGTP + 0.00280616 Putrescine + 0.0121422 TTP + 0.00280616 FAD + 0.00280616 GSH + 0.00280616 BIOT + 0.00280616 5-Methyltetrahydrofolate + RNA transcription + 0.00280616 Cu2+ + 0.00280616 Siroheme + 0.00280616 Fe2+ + 0.241799 L-Isoleucine + 0.375389 L-Leucine + 0.00280616 FMN + 0.184355 L-Proline + 0.135407 GTP + 0.00280616 10-Formyltetrahydrofolate + 0.0311453 Phosphatidylglycerol dioctadecanoyl + 0.00280616 Co2+ + 0.427934 L-Alanine + 0.00280616 UDP-N-acetylglucosamine => 0.00280616 apo-ACP + 40 H+ + 0.484593 PPi + 0.00280616 Cobinamide + 0.00280616 Dimethylbenzimidazole + Biomass + 40 ADP + 39.9972 Phosphate + 0.0250106 Peptidoglycan polymer (n-1 subunits)